AMP biosynthesis via de novo pathway in Actinomadura pelletieri DSM 43383

Class: Purine metabolism. Proteins placed by automatic annotation (unreviewed entries).

Sub-pathway: AMP from IMP
Step 1 of 2: adenylosuccinate synthase (EC 6.3.4.4). Genes: purA (BZB76_3294, A0A495QP78), purA (BZB76_0912, A0A495R004)
  IMP + L-aspartate + GTP = N(6)-(1,2-dicarboxyethyl)-AMP + GDP + phosphate + 2 H(+) [RHEA:15753]
Step 2 of 2: adenylosuccinate lyase (EC 4.3.2.2). Genes: BZB76_0919 (A0A495QZ47)
  (2S)-2-[5-amino-1-(5-phospho-beta-D-ribosyl)imidazole-4-carboxamido]succinate = 5-amino-1-(5-phospho-beta-D-ribosyl)imidazole-4-carboxamide + fumarate [RHEA:23920]
  N(6)-(1,2-dicarboxyethyl)-AMP = fumarate + AMP [RHEA:16853]
